DTTP biosynthesis in Siminovitchia fortis

Class: Pyrimidine metabolism. Proteins placed by automatic annotation (unreviewed entries).

Member: thymidylate synthase (EC 2.1.1.45). Genes: thyA (D4N35_009785, A0A443ISQ1)
  dUMP + (6R)-5,10-methylene-5,6,7,8-tetrahydrofolate = 7,8-dihydrofolate + dTMP [RHEA:12104]
